Organism: Sorghum bicolor
Source: MapMan bin assignment (PLAZA 5.0)

Subgroup 1 (2):
LOC8055470 LOC8077612

Subgroup 2 (1):
LOC8073556

Subgroup 3 (1):
Sobic.006G190300

MapMan bin: Protein modification > phosphorylation > TKL protein kinase superfamily > URK kinase families
Identifier: 18.4.1.29
Parent bin: Protein modification > phosphorylation > TKL protein kinase superfamily
Child terms with annotated genes: Protein modification > phosphorylation > TKL protein kinase superfamily > URK kinase families > protein kinase (URK-1) (2); Protein modification > phosphorylation > TKL protein kinase superfamily > URK kinase families > protein kinase (URK-2) (1); Protein modification > phosphorylation > TKL protein kinase superfamily > URK kinase families > protein kinase (URK-3) (1)
